Organism: Oryza brachyantha. Proteins placed by automatic annotation (unreviewed entries).

Other members. Genes: LOC102709632 (J3LU70)

Pathway: flavonoid biosynthesis (secondary metabolite biosynthesis) in Oryza brachyantha.
